A KEGG organism pathway
Organism: Mangrovimonas sp. YM274 (Prokaryotes > Bacteria > Bacteroidota > Mangrovimonas)
Genes are placed on KEGG's reference pathway by orthology. The organism may not use every step.

Genes
- nth (RBH95_08680): endonuclease III [K10773; EC 3.2.2.-, 4.2.99.18]
- ung (RBH95_09430): uracil-DNA glycosylase [K03648; EC 3.2.2.27]
- mutY (RBH95_02580): A/G-specific adenine glycosylase [K03575; EC 3.2.2.31]
- RBH95_02740: DNA-3-methyladenine glycosylase I [K01246; EC 3.2.2.20]
- RBH95_02605: exodeoxyribonuclease III [K01142; EC 3.1.11.2]
- RBH95_03970: exodeoxyribonuclease III [K01142; EC 3.1.11.2]
- polA (RBH95_03115): DNA polymerase I [K02335; EC 2.7.7.7]
- recJ (RBH95_01775): single-stranded-DNA-specific exonuclease RecJ [K07462; EC 3.1.-.-]
- ligA (RBH95_10720): NAD-dependent DNA ligase LigA [K01972; EC 6.5.1.2]

Name of this pathway: Base excision repair - Mangrovimonas sp. YM274
KEGG pathway mang03410
Class: Genetic Information Processing > Replication and repair

Base excision repair (BER) is the predominant DNA damage repair pathway for the processing of small base lesions, derived from oxidation and alkylation damages. BER is normally defined as DNA repair initiated by lesion-specific DNA glycosylases and completed by either of the two sub-pathways: short-patch BER where only one nucleotide is replaced and long-patch BER where 2-13 nucleotides are replaced. Each sub-pathway of BER relies on the formation of protein complexes that assemble at the site of the DNA lesion and facilitate repair in a coordinated fashion. This process of complex formation appears to provide an increase in specificity and efficiency to the BER pathway, thereby facilitating the maintenance of genome integrity by preventing the accumulation of highly toxic repair intermediates.
